Organism: Rhodoferax saidenbachensis. Proteins placed by automatic annotation (unreviewed entries).

Sub-pathway: D-ribose 5-phosphate from beta-D-ribopyranose
Step 2 of 2: ribokinase (EC 2.7.1.15). Genes: rbsK (RS694_09955, A0A1P8KA14)
  D-ribose + ATP = D-ribose 5-phosphate + ADP + H(+) [RHEA:13697]

Pathway: D-ribose degradation (carbohydrate metabolism) in Rhodoferax saidenbachensis.
